Subunit: SLC6A8
Organism: Homo sapiens

Predicted complexes listed under this subunit:
- SLC6A8, TPRA1 [hu.MAP3]
- PTGIR, SLC6A8 [hu.MAP3]